Organism: Zooshikella ganghwensis. Proteins placed by automatic annotation (unreviewed entries).

Member: anhydro-N-acetylmuramic acid kinase (EC 2.7.1.170). Genes: anmK (B9G39_20960, A0A4P9VQA4)
  1,6-anhydro-N-acetyl-beta-muramate + ATP + H2O = N-acetyl-D-muramate 6-phosphate + ADP + H(+) [RHEA:24952]
Member: UDP-N-acetylmuramate L-alanyl-gamma-D-glutamyl-meso-2,6-diaminoheptanedioate ligase (EC 6.3.2.45). Genes: mpl (B9G39_22150, A0A4P9VQU4)
  UDP-N-acetyl-alpha-D-muramate + L-alanyl-gamma-D-glutamyl-meso-2,6-diaminopimelate + ATP = UDP-N-acetyl-alpha-D-muramoyl-L-alanyl-gamma-D-glutamyl-meso-2,6-diaminopimelate + ADP + phosphate + H(+) [RHEA:29563]

Pathway: peptidoglycan recycling (cell wall biogenesis) in Zooshikella ganghwensis.
